EMBL GEMs Leisingera daeponensis DSM 23529: PHAs Metabolism
Organism: Leisingera daeponensis DSM 23529
24 reactions and 2 genes.
The model file names no subsystems; reactions are grouped by the subsystem or pathway that their identifiers have in BiGG, VMH, KEGG or MetaCyc, so a group may be only a fragment of its pathway.

reaction | equation | compartment | EC | gene rule | PMID
3HAACOAT100: 3 Hydroxyacyl ACPCoA Transacylase | (R)-3-Hydroxydecanoyl-[acyl-carrier protein] + CoA ⇌ Acyl carrier protein + (R)-Hydroxydecanoyl-CoA | cytosol | - | - | -
3HAACOAT120: 3 Hydroxyacyl ACPCoA Transacylase | (R)-3-Hydroxydodecanoyl-[acyl-carrier protein] + CoA ⇌ Acyl carrier protein + (R)-3-Hydroxydodecanoyl-CoA | cytosol | - | - | -
3HAACOAT140: 3 Hydroxyacyl ACPCoA Transacylase | (R)-3-Hydroxytetradecanoyl-[acyl-carrier protein] + CoA ⇌ Acyl carrier protein + (R)-3-hydroxytetradecanoyl-coa | cytosol | - | - | -
3HAACOAT60: 3 Hydroxyacyl ACPCoA Transacylase | (R)-3-Hydroxyhexanoyl-[acyl-carrier protein] + CoA ⇌ Acyl carrier protein + (R)-Hydroxyhexanoyl-CoA | cytosol | - | - | -
3HAACOAT80: 3 Hydroxyacyl ACPCoA Transacylase | (R)-3-Hydroxyoctanoyl-[acyl-carrier protein] + CoA ⇌ Acyl carrier protein + (R)-Hydroxyoctanoyl-CoA | cytosol | - | - | -
PHAPC80 | (R)-Hydroxyoctanoyl-CoA + Medium-chain length Polyhydroxyalkanoate growing. → CoA + C8:0-Medium-chain length Polyhydroxyalkanoate. | cytosol | - | WP_008553565.1 | -
DPHAPC80 | CoA + C8:0-Medium-chain length Polyhydroxyalkanoate. → (R)-Hydroxyoctanoyl-CoA + Medium-chain length Polyhydroxyalkanoate growing. | cytosol | - | - | -
RHACOAR80: 3R  3 Hydroxyacyl CoANADP oxidoreductase | 3-Oxooctanoyl-CoA + H+ + NADPH ⇌ NADP+ + (R)-Hydroxyoctanoyl-CoA | cytosol | 1.1.1.36 | WP_008555001.1 | -
PHAPC100 | (R)-Hydroxydecanoyl-CoA + Medium-chain length Polyhydroxyalkanoate growing. → CoA + C10:0-Medium-chain length Polyhydroxyalkanoate. | cytosol | - | WP_008553565.1 | -
DPHAPC100 | CoA + C10:0-Medium-chain length Polyhydroxyalkanoate. → (R)-Hydroxydecanoyl-CoA + Medium-chain length Polyhydroxyalkanoate growing. | cytosol | - | - | -
RHACOAR100: 3R  3 Hydroxyacyl CoANADP oxidoreductase | 3-Oxodecanoyl-CoA + H+ + NADPH ⇌ NADP+ + (R)-Hydroxydecanoyl-CoA | cytosol | 1.1.1.36 | WP_008555001.1 | -
PHAPC120 | (R)-3-Hydroxydodecanoyl-CoA + Medium-chain length Polyhydroxyalkanoate growing. → CoA + C12:0-Medium-chain length Polyhydroxyalkanoate. | cytosol | - | WP_008553565.1 | -
DPHAPC120 | CoA + C12:0-Medium-chain length Polyhydroxyalkanoate. → (R)-3-Hydroxydodecanoyl-CoA + Medium-chain length Polyhydroxyalkanoate growing. | cytosol | - | - | -
RHACOAR120: R  Hydroxyacyl CoANADP oxidoreductase | 3-Oxododecanoyl-CoA + H+ + NADPH ⇌ NADP+ + (R)-3-Hydroxydodecanoyl-CoA | cytosol | - | WP_008555001.1 | -
PHAPC121 | (R)-Hydroxydodecanoyl-5-en-CoA + Medium-chain length Polyhydroxyalkanoate growing. → CoA + C12:1-Medium-chain length Polyhydroxyalkanoate. | cytosol | - | WP_008553565.1 | -
DPHAPC121 | CoA + C12:1-Medium-chain length Polyhydroxyalkanoate. → (R)-Hydroxydodecanoyl-5-en-CoA + Medium-chain length Polyhydroxyalkanoate growing. | cytosol | - | - | -
PHAPC140 | (R)-3-hydroxytetradecanoyl-coa + Medium-chain length Polyhydroxyalkanoate growing. → CoA + C14:0-Medium-chain length Polyhydroxyalkanoate. | cytosol | - | WP_008553565.1 | -
DPHAPC140 | CoA + C14:0-Medium-chain length Polyhydroxyalkanoate. → (R)-3-hydroxytetradecanoyl-coa + Medium-chain length Polyhydroxyalkanoate growing. | cytosol | - | - | -
RHACOAR140: 3R  3 Hydroxyacyl CoANADP oxidoreductase | 3-Oxotetradecanoyl-CoA + H+ + NADPH ⇌ NADP+ + (R)-3-hydroxytetradecanoyl-coa | cytosol | 1.1.1.36 | WP_008555001.1 | -
PHAPC141 | (R)-3-hydroxy-cis-myristol-7-eoyl-CoA + Medium-chain length Polyhydroxyalkanoate growing. → CoA + C14:1-Medium-chain length Polyhydroxyalkanoate. | cytosol | - | WP_008553565.1 | -
DPHAPC141 | CoA + C14:1-Medium-chain length Polyhydroxyalkanoate. → (R)-3-hydroxy-cis-myristol-7-eoyl-CoA + Medium-chain length Polyhydroxyalkanoate growing. | cytosol | - | - | -
PHAPC60 | (R)-Hydroxyhexanoyl-CoA + Medium-chain length Polyhydroxyalkanoate growing. → CoA + C6:0-Medium-chain length Polyhydroxyalkanoate | cytosol | - | WP_008553565.1 | -
DPHAPC60 | CoA + C6:0-Medium-chain length Polyhydroxyalkanoate → (R)-Hydroxyhexanoyl-CoA + Medium-chain length Polyhydroxyalkanoate growing. | cytosol | - | - | -
RHACOAR60: 3R  3 Hydroxyacyl CoANADP oxidoreductase | 3-Oxohexanoyl-CoA + H+ + NADPH ⇌ NADP+ + (R)-Hydroxyhexanoyl-CoA | cytosol | 1.1.1.36 | WP_008555001.1 | -